# Protein homeostasis > protein quality control > ribosome-associated chaperone activities > NAC chaperone heterodimer > subunit alpha

Organism: Spirodela polyrhiza
Source: MapMan bin assignment (MapMan store resource 545)

Genes assigned to this bin (2):
- spipo3g0065900
- spipo6g0011900

Identifier: 19.1.2.1.1
Parent bin: Protein homeostasis > protein quality control > ribosome-associated chaperone activities > NAC chaperone heterodimer
